One subsystem of pAo_NRRL_35890 (panAsp-GEM), a genome-scale metabolic model of Aspergillus oryzae: 8 reactions and 14 genes.

reaction | equation | compartment | EC | gene rule | PMID
Pyruvate decarboxylase | keto-phenylpyruvate <=> CO2 + phenylacetaldehyde | cytoplasm | 4.1.1.43 | cluster_6621 | -
NADP-dependent aldehyde dehydrogenase | H2O + NAD(+) + phenylacetaldehyde <=> NADH + phenylacetate | cytoplasm | 1.2.1.5 | cluster_5843 | -
Phenylacetyl-CoA ligase | ATP + CoA + phenylacetate <=> AMP + phenylacetyl-CoA + diphosphate | cytoplasm | 6.2.1.30 | cluster_1461 or cluster_1874 or cluster_2083 or cluster_6662 or cluster_6679 | -
Isopenicillin-N N-acyltransferase | isopenicillin N + phenylacetyl-CoA => L-2-aminoadipate + CoA + penicillins | cytoplasm | 2.3.1.164 | cluster_11110 | -
Beta-lactamase | penicillins => penicillanic acid | cytoplasm | 3.5.2.6 | cluster_10712 or cluster_5564 or cluster_635 | -
N-(5-Amino-5-carboxypentanoyl)-L-cysteinyl-D-valine synthase | L-2-aminoadipate + 3 ATP + L-cysteine + L-valine + H2O => 3 AMP + N-[L-5-amino-5-carboxypentanoyl]-L-cysteinyl-D-valine + 3 diphosphate | cytoplasm | 6.3.2.26 | cluster_39 | -
Isopenicillin-N synthase | N-[L-5-amino-5-carboxypentanoyl]-L-cysteinyl-D-valine + oxygen => 2 H2O + isopenicillin N | cytoplasm | 1.21.3.1 | cluster_12671 | -
Isopenicillin N-CoA epimerase | isopenicillin N => penicillin N | cytoplasm | 5.1.1.17 | cluster_6946 | -

Subsystem: Penincillin biosynthesis